Riboflavin biosynthesis in Actinobacillus porcitonsillarum

Class: Cofactor biosynthesis. Proteins placed by automatic annotation (unreviewed entries).

Sub-pathway: 2-hydroxy-3-oxobutyl phosphate from D-ribulose 5-phosphate
Step 1 of 1: 3,4-dihydroxy-2-butanone-4-phosphate synthase (EC 4.1.99.12); GTP cyclohydrolase II (EC 3.5.4.25). Genes: ribBA (DDU33_07030, A0A2U8FJW1)
  D-ribulose 5-phosphate = (2S)-2-hydroxy-3-oxobutyl phosphate + formate + H(+) [RHEA:18457]
  GTP + 4 H2O = 2,5-diamino-6-hydroxy-4-(5-phosphoribosylamino)-pyrimidine + formate + 2 phosphate + 3 H(+) [RHEA:23704]

Sub-pathway: 5-amino-6-(D-ribitylamino)uracil from GTP
Step 2 of 4: diaminohydroxyphosphoribosylaminopyrimidine deaminase (EC 3.5.4.26); 5-amino-6-(5-phosphoribosylamino)uracil reductase (EC 1.1.1.193). Genes: ribD (DDU33_07020, A0A2U8FJR6)
  2,5-diamino-6-hydroxy-4-(5-phosphoribosylamino)-pyrimidine + H2O + H(+) = 5-amino-6-(5-phospho-D-ribosylamino)uracil + NH4(+) [RHEA:21868]
  5-amino-6-(5-phospho-D-ribitylamino)uracil + NADP(+) = 5-amino-6-(5-phospho-D-ribosylamino)uracil + NADPH + H(+) [RHEA:17845]

Sub-pathway: riboflavin from 2-hydroxy-3-oxobutyl phosphate and 5-amino-6-(D-ribitylamino)uracil
Step 1 of 2: 6,7-dimethyl-8-ribityllumazine synthase (EC 2.5.1.78). Genes: ribH (DDU33_07035, A0A2U8FJX8)
  (2S)-2-hydroxy-3-oxobutyl phosphate + 5-amino-6-(D-ribitylamino)uracil = 6,7-dimethyl-8-(1-D-ribityl)lumazine + phosphate + 2 H2O + H(+) [RHEA:26152]
